Fatty Acid Metabolism in Pseudomonas pelagia CL AP6
Subsystem of EMBL GEMs Pseudomonas pelagia CL AP6, a genome-scale metabolic model of Pseudomonas pelagia CL AP6. It holds 4 reactions.
The model file names no subsystems; reactions are grouped by the subsystem or pathway that their identifiers have in BiGG, VMH, KEGG or MetaCyc, so a group may be only a fragment of its pathway.

reaction | equation | compartment | EC | gene rule | PMID
PLCD | H2O + Phosphatidyl 1D myo inositol -> 1,2-Diacyl-sn-glycerol (dihexadecanoyl, n-C16:0) + H+ + 1D-myo-Inositol 1-phosphate | cytosol | - | - | -
PLIPA1E160 | H2O + Phosphatidylethanolamine (dihexadecanoyl, n-C16:0) -> 2-Acyl-sn-glycero-3-phosphoethanolamine (n-C16:0) + H+ + Hexadecanoate (n-C16:0) | cytosol | 3.1.1.32 | - | -
PLIPA1E180 | H2O + Phosphatidylethanolamine (dioctadecanoyl, n-C18:0) -> 2-Acyl-sn-glycero-3-phosphoethanolamine (n-C18:0) + H+ + Octadecanoate (n-C18:0) | cytosol | 3.1.1.32 | - | -
Fatty acid oxidation (octadecanoate) | ATP + 9 CoA + 8 FAD + 8 H2O + 8 NAD+ + Octadecanoate (n-C18:0) -> 9 Acetyl-CoA + AMP + 8 FADH2 + 8 H+ + 8 NADH + Diphosphate | cytosol | - | - | -